A KEGG organism pathway
Organism: Thalassotalea sp. HSM 43 (Prokaryotes > Bacteria > other Gammaproteobacteria > Thalassotalea)
The steps and any description are KEGG's general ones. This genome's genes are matched to them by orthology.

## Reactions
O-1-Alk-1-enyl-2-acyl-sn-glycero-3-phosphoethanolamine => 1-(1-Alkenyl)-sn-glycero-3-phosphoethanolamine. O-1-Alk-1-enyl-2-acyl-sn-glycero-3-phosphoethanolamine + H2O <=> 1-(1-Alkenyl)-sn-glycero-3-phosphoethanolamine + Carboxylate (R07379, EC 3.1.1.4). Catalysed by phospholipase A1/A2: E2K93_14310.
1-Radyl-2-acyl-sn-glycero-3-phosphocholine => 1-Organyl-2-lyso-sn-glycero-3-phosphocholine. 1-Radyl-2-acyl-sn-glycero-3-phosphocholine + H2O <=> 1-Organyl-2-lyso-sn-glycero-3-phosphocholine + Carboxylate (R07387, EC 3.1.1.4). Catalysed by phospholipase A1/A2: E2K93_14310.

Name of this pathway: Ether lipid metabolism - Thalassotalea sp. HSM 43
KEGG pathway tht00565
Class: Metabolism > Lipid metabolism
